Cell cycle organisation > DNA replication > elongation > DNA polymerase epsilon complex > non-catalytic component Dpb2
Brassica rapa, MapMan bin assignment (PLAZA 5.0)

Identifier: 13.2.3.3.2
Parent bin: Cell cycle organisation > DNA replication > elongation > DNA polymerase epsilon complex

Genes assigned to this bin (1):
- BraA03t11882Z
